EMBL GEMs Pseudomonas caeni DSM 24390: Pyruvate metabolism
Organism: Pseudomonas caeni DSM 24390
8 reactions and 13 genes.
The model file names no subsystems; reactions are grouped by the subsystem or pathway that their identifiers have in BiGG, VMH, KEGG or MetaCyc, so a group may be only a fragment of its pathway.

1. Acetate kinase, EC 2.7.2.15
   Acetate + ATP ⇌ Acetyl phosphate + ADP  (cytosol)
   Genes: WP_022967587.1

2. Phosphotransacetylase, EC 2.3.1.8
   Acetyl-CoA + Phosphate ⇌ Acetyl phosphate + CoA  (cytosol)
   Genes: WP_022967586.1

3. D-Lactaldehyde NAD+ oxidoreductase (glutathione-formylating)
   Reduced glutathione + D-Lactaldehyde + NAD+ ⇌ H+ + (R)-S-Lactoylglutathione + NADH  (cytosol)
   Genes: WP_022966674.1

4. Oxaloacetate decarboxylase, EC 4.1.1.3
   H+ + Oxaloacetate → CO2 + Pyruvate  (cytosol)
   Genes: WP_022966604.1 or (WP_022965527.1 and WP_022965528.1 and WP_022965529.1)

5. Pyruvate synthase
   CoA + 2 Flavodoxin semi oxidized + Pyruvate → Acetyl-CoA + CO2 + 2 Flavodoxin reduced + H+  (cytosol)
   Genes: WP_022966859.1

6. Succinyl-CoA:acetate CoA transferase, EC 2.8.3.18
   Acetate + Succinyl-CoA ⇌ Acetyl-CoA + Succinate  (cytosol)
   Genes: WP_022966104.1

7. Alcohol dehydrogenase  reverse rxn  acetaldehyde   ethanol, EC 1.1.1.71
   Acetaldehyde + H+ + NADH → Ethanol + NAD+  (cytosol)
   Genes: WP_022965823.1

8. Alcohol dehydrogenase (ethanol), EC 1.1.1.71
   Ethanol + NAD+ ⇌ Acetaldehyde + H+ + NADH  (cytosol)
   Genes: WP_022964996.1 or WP_022965823.1 or WP_022965891.1 or WP_022966350.1 or WP_022966674.1